Organism: Variovorax paradoxus. Proteins placed by automatic annotation (unreviewed entries).

Sub-pathway: L-leucine from 3-methyl-2-oxobutanoate
Step 1 of 4: 2-isopropylmalate synthase (EC 2.3.3.13). Genes: leuA1 (VPARA_09860, A0A0H2M6E2), leuA2 (VPARA_09870, A0A0H2MMK6)
  3-methyl-2-oxobutanoate + acetyl-CoA + H2O = (2S)-2-isopropylmalate + CoA + H(+) [RHEA:21524]
Step 2 of 4: 3-isopropylmalate dehydratase (EC 4.2.1.33). Genes: leuD12 (VPARA_60950, A0A0H2LR90), leuC2 (VPARA_60960, A0A0H2LRF3), leuD11 (VPARA_32890, A0A0H2LZI9), leuC1 (VPARA_32880, A0A0H2M477)
  (2R,3S)-3-isopropylmalate = (2S)-2-isopropylmalate [RHEA:32287]
Step 3 of 4: 3-isopropylmalate dehydrogenase (EC 1.1.1.85). Genes: leuB (VPARA_32900, A0A0H2LZG0)
  (2R,3S)-3-isopropylmalate + NAD(+) = 4-methyl-2-oxopentanoate + CO2 + NADH [RHEA:32271]
Step 4 of 4: branched-chain-amino-acid transaminase (EC 2.6.1.42). Genes: ilvE1 (VPARA_16520, A0A0H2MJI9)
  L-leucine + 2-oxoglutarate = 4-methyl-2-oxopentanoate + L-glutamate [RHEA:18321]
  L-valine + 2-oxoglutarate = 3-methyl-2-oxobutanoate + L-glutamate [RHEA:24813]
  L-isoleucine + 2-oxoglutarate = (S)-3-methyl-2-oxopentanoate + L-glutamate [RHEA:24801]

Pathway: L-leucine biosynthesis (amino-acid biosynthesis) in Variovorax paradoxus.
